Organism: Agelaius phoeniceus. Proteins placed by automatic annotation (unreviewed entries).

Other members. Genes: Nae1 (AGEPHO_R09862, A0A7K7JTA3), Uba3 (AGEPHO_R04803, A0A7K7K6W0)

Pathway: protein neddylation (protein modification) in Agelaius phoeniceus.
